Organism: Rhizobium pisi. Proteins placed by automatic annotation (unreviewed entries).

Sub-pathway: formate from formaldehyde (glutathione route)
Step 1 of 3: S-(hydroxymethyl)glutathione synthase (EC 4.4.1.22). Genes: gfa (FHS26_006203, A0A3R9A7W9)
  S-(hydroxymethyl)glutathione = glutathione + formaldehyde [RHEA:22488]

Pathway: formaldehyde degradation (one-carbon metabolism) in Rhizobium pisi.
